Oxidative phosphorylation in Altericroceibacterium spongiae

Class: Energy metabolism. Proteins placed by automatic annotation (unreviewed entries).

Member: cytochrome-c oxidase (EC 7.1.1.9). Genes: ctaD (D6851_08500, A0A420EJY1), ccoN (D6851_06715, A0A420EM02)
  4 Fe(II)-[cytochrome c] + O2 + 8 H(+)(in) = 4 Fe(III)-[cytochrome c] + 2 H2O + 4 H(+)(out) [RHEA:11436]
Other members. Genes: ccoP (D6851_06700, A0A420EM72)
